caffeine pharmacokinetics pathway
Chinchilla lanigera, Rat Genome Database Pathway Ontology annotations

The pathway of processing - absorption, distribution, metabolism or elimination - of caffeine, a widely used stimulant of the central nervous system. Genetic variations can result in changes in the availability of the drug.

Identifier: PW:0002318
Parent terms: is a caffeine drug pathway
Evidence codes: ISO sequence orthology

Genes annotated directly (2):
- LOC102010322 (cytochrome P450 1A2): ISO from SMPDB
- LOC102026028 (cytochrome P450 2E1): ISO from SMPDB
